Adenosylcobalamin biosynthesis in Desulfofarcimen acetoxidans DSM 771

Class: Cofactor biosynthesis. Proteins placed by automatic annotation (unreviewed entries).

Sub-pathway: cob(II)yrinate a,c-diamide from sirohydrochlorin (anaerobic route)
Step 6 of 10: cobalt-precorrin-5B (C(1))-methyltransferase (EC 2.1.1.195). Genes: cbiD (Dtox_1290, C8W683)
  Co-precorrin-5B + S-adenosyl-L-methionine = Co-precorrin-6A + S-adenosyl-L-homocysteine [RHEA:26285]
Step 10 of 10: cobyrinate a,c-diamide synthase (glutamine-hydrolyzing) (EC 6.3.5.11). Genes: cbiA (Dtox_0078, C8W1Y7), cbiA (Dtox_3091, C8W3Q7)
  cob(II)yrinate + 2 L-glutamine + 2 ATP + 2 H2O = cob(II)yrinate a,c diamide + 2 L-glutamate + 2 ADP + 2 phosphate + 2 H(+) [RHEA:26289]

Sub-pathway: adenosylcobalamin from cob(II)yrinate a,c-diamide
Step 5 of 7: adenosylcobinamide-phosphate guanylyltransferase (EC 2.7.7.62); adenosylcobinamide kinase (EC 2.7.1.156). Genes: Dtox_3094 (C8W3R0)
  adenosylcob(III)inamide phosphate + GTP + H(+) = adenosylcob(III)inamide-GDP + diphosphate [RHEA:22712]
  adenosylcob(III)inamide + GTP = adenosylcob(III)inamide phosphate + GDP + H(+) [RHEA:15765]
  adenosylcob(III)inamide + ATP = adenosylcob(III)inamide phosphate + ADP + H(+) [RHEA:15769]
Step 7 of 7: adenosylcobinamide-GDP ribazoletransferase (EC 2.7.8.26). Genes: cobS (Dtox_3090, C8W3Q6)
  alpha-ribazole 5'-phosphate + adenosylcob(III)inamide-GDP = adenosylcob(III)alamin 5'-phosphate + GMP + H(+) [RHEA:23560]
  alpha-ribazole + adenosylcob(III)inamide-GDP = adenosylcob(III)alamin + GMP + H(+) [RHEA:16049]

Not placed at a step:
Member: threonine-phosphate decarboxylase (EC 4.1.1.81). Genes: Dtox_3089 (C8W3Q5)
  O-phospho-L-threonine + H(+) = (R)-1-aminopropan-2-yl phosphate + CO2 [RHEA:11492]
Other members. Genes: cbiN (Dtox_3735, C8VWS9), cbiM (Dtox_3736, C8VWT0), Dtox_2748 (C8W1Q5), cobD (Dtox_3092, C8W3Q8), cobQ (Dtox_3093, C8W3Q9), Dtox_0554 (C8W619), Dtox_1291 (C8W684), Dtox_1292 (C8W685), Dtox_1293 (C8W686), Dtox_1294 (C8W687), Dtox_1296 (C8W689), Dtox_1297 (C8W690), Dtox_1298 (C8W691)
